Base excision repair - Clupea harengus (Atlantic herring)
KEGG pathway char03410
Organism: Clupea harengus (Atlantic herring) (Eukaryotes > Animals > Fishes > other Teleostei)
Genes are placed on KEGG's reference pathway by orthology. The organism may not use every step.
Class: Genetic Information Processing > Replication and repair

Genes:
* pole2 (105899624): DNA polymerase epsilon subunit 2 [K02325; EC 2.7.7.7]
* pole3 (105911112): DNA polymerase epsilon subunit 3 [K02326; EC 2.7.7.7]
* pold1 (105894959): DNA polymerase delta catalytic subunit [K02327; EC 2.7.7.7]
* pold2 (105889998): DNA polymerase delta subunit 2 [K02328]
* polb (105898462): DNA polymerase beta [K02330; EC 2.7.7.7, 4.2.99.-]
* polg (105904688): DNA polymerase gamma 1 [K02332; EC 2.7.7.7]
* polg2 (105900206): DNA polymerase gamma 2 [K02333]
* pold3 (105893135): DNA polymerase delta subunit 3 isoform X2 [K03504]
* pold4 (105908517): DNA polymerase delta subunit 4 isoform X2 [K03505]
* pole4 (122130195): DNA polymerase epsilon subunit 4 [K03506; EC 2.7.7.7]
* poll (105891046): DNA polymerase lambda [K03512; EC 2.7.7.7, 4.2.99.-]
* mutyh (105895026): A/G-specific adenine glycosylase [K03575; EC 3.2.2.31]
* ungb (105892223): uracil-DNA glycosylase [K03648; EC 3.2.2.27]
* unga (105894500): uracil-DNA glycosylase [K03648; EC 3.2.2.27]
* mpg (105907857): DNA-3-methyladenine glycosylase [K03652; EC 3.2.2.21]
* ogg1 (105910054): N-glycosylase/DNA lyase [K03660; EC 3.2.2.-, 4.2.99.18]
* fen1 (105890216): flap endonuclease 1 [K04799; EC 3.1.-.-]
* zgc:110269 (105899182): probable flap endonuclease 1 homolog [K04799; EC 3.1.-.-]
* pcna (105890076): proliferating cell nuclear antigen [K04802]
* pargl (105888740): poly(ADP-ribose) glycohydrolase [K07759; EC 3.2.1.143]
* parga (105910091): poly(ADP-ribose) glycohydrolase [K07759; EC 3.2.1.143]
* 105910497: poly(ADP-ribose) glycohydrolase [K07759; EC 3.2.1.143]
* pnkp (105909326): bifunctional polynucleotide phosphatase/kinase [K08073; EC 3.1.3.32, 2.7.1.78]
* neil1 (105892513): endonuclease VIII-like 1 [K10567; EC 3.2.2.-, 4.2.99.18]
* neil3 (105906170): endonuclease VIII-like 3 [K10569; EC 3.2.2.-, 4.2.99.18]
* rfc1 (105903871): replication factor C subunit 1 [K10754]
* rfc2 (105896588): replication factor C subunit 2/4 [K10755]
* rfc4 (105913200): replication factor C subunit 2/4 [K10755]
* rfc5 (105893883): replication factor C subunit 3/5 [K10756]
* rfc3 (105913299): replication factor C subunit 3/5 [K10756]
* si:ch211-141o9.10 (105888825): AP endonuclease 1 [K10771; EC 3.1.11.2]
* apex1 (122129928): AP endonuclease 1 [K10771; EC 3.1.11.2]
* nthl1 (105896290): endonuclease III [K10773; EC 3.2.2.-, 4.2.99.18]
* lig3 (105895391): DNA ligase 3 [K10776; EC 6.5.1.1]
* smug1 (105907196): single-strand selective monofunctional uracil DNA glycosylase [K10800; EC 3.2.2.-]
* mbd4 (105910059): methyl-CpG-binding domain protein 4 [K10801; EC 3.2.2.-]
* hmgb1b (105899861): high mobility group protein B1b [K10802]
* hmgb1a (105901051): high mobility group protein B1a [K10802]
* 122129249: high mobility group-T protein-like [K10802]
* 122133036: high mobility group-T protein-like [K10802]
* xrcc1 (105901710): DNA-repair protein XRCC1 [K10803]
* tdp1 (105908210): tyrosyl-DNA phosphodiesterase 1 [K10862; EC 3.1.4.-]
* aptx (122129827): aprataxin [K10863; EC 3.6.1.70, 3.6.1.71, 3.6.1.72]
* adprs (105899600): poly(ADP-ribose) glycohydrolase ARH3 [K11687; EC 3.2.1.143]
* tdg.1 (105891516): thymine-DNA glycosylase [K20813; EC 3.2.2.29]
* tdg.2 (105891517): thymine-DNA glycosylase [K20813; EC 3.2.2.29]
* parp1 (105901594): poly [ADP-ribose] polymerase 1 [K24070; EC 2.4.2.30]
* parp2 (122131280): poly [ADP-ribose] polymerase 2 [K28005; EC 2.4.2.30]
